Organism: Oryza sativa ssp. japonica
Source: MapMan bin assignment (PLAZA 5.0)

Genes assigned to this bin (1):
- LOC4327989 (uncharacterized LOC4327989)

MapMan bin: Protein biosynthesis > organelle machinery > mitochondrial ribosome > small ribosomal subunit proteome > component mtRPS5
Identifier: 17.7.1.2.4
Parent bin: Protein biosynthesis > organelle machinery > mitochondrial ribosome > small ribosomal subunit proteome
